Carbohydrate-active enzymes of one genome, by CAZy family (locus or protein name [GenBank protein]).
Glycoside Hydrolases (GH) in 4 proteins; GlycosylTransferases (GT) in 19 proteins; Carbohydrate Esterases (CE) in 2 proteins

GH23
  M5E81_01935 [UQT42398.1]
GH33
  M5E81_05060 [UQT42971.1]
GH171
  M5E81_08850 [UQT41572.1]
GHnc
  M5E81_07685 [UQT41359.1]
GT2
  M5E81_05945 [UQT41041.1]
  M5E81_03910 [UQT42762.1]
  M5E81_03900 [UQT42760.1]
  M5E81_03915 [UQT42763.1]
  M5E81_09235 [UQT41646.1]
  M5E81_05485 [UQT43051.1]
GT8
  M5E81_09225 [UQT41644.1]
GT9
  M5E81_09375 (WaaC) [UQT41673.1]
  M5E81_09370 [UQT41672.1]
GT19
  M5E81_01415 (LpxB) [UQT42298.1]
GT26
  M5E81_05470 [UQT43048.1]
GT28
  M5E81_06565 (MurG) [UQT41148.1]
  M5E81_05770 [UQT41006.1]
GT30
  M5E81_01425 (LpxK) [UQT42300.1]
GT51
  M5E81_03720 [UQT42732.1]
  M5E81_07435 [UQT41313.1]
GT119
  M5E81_00560 [UQT42138.1]
  M5E81_02670 (RodA) [UQT42531.1]
GT121
  M5E81_03935 [UQT42767.1]
CE4
  M5E81_01160 [UQT42248.1]
CE11
  M5E81_01395 (LpxC) [UQT42294.1]

Name of this entry: Phascolarctobacterium succinatutens NB2A-12-FMU.